Prostaglandin biosynthesis in Lepisosteus oculatus

Class: Lipid metabolism. Proteins placed by automatic annotation (unreviewed entries).

Member: prostaglandin-E synthase (EC 5.3.99.3). Genes: PTGES2 (W5MFA9)
  prostaglandin H2 = prostaglandin E2 [RHEA:12893]
  prostaglandin H2 = (12S)-hydroxy-(5Z,8E,10E)-heptadecatrienoate + malonaldehyde [RHEA:48644]
Member. Genes: ENSLOCG00000001597.1 (W5M0D8)
  (9Z,12Z)-octadecadienoate + AH2 + O2 = (9R)-hydroxy-(10E,12Z)-octadecadienoate + A + H2O [RHEA:75447]
  (9Z,12Z)-octadecadienoate + AH2 + O2 = (9S)-hydroxy-(10E,12Z)-octadecadienoate + A + H2O [RHEA:75459]
  (9Z,12Z)-octadecadienoate + AH2 + O2 = (13S)-hydroxy-(9Z,11E)-octadecadienoate + A + H2O [RHEA:75451]
  (9Z,12Z)-octadecadienoate + AH2 + O2 = (13R)-hydroxy-(9Z,11E)-octadecadienoate + A + H2O [RHEA:75455]
Member. Genes: ENSLOCG00000003036.1 (W5M5C7)
  (9Z,12Z)-octadecadienoate + AH2 + O2 = (9S)-hydroxy-(10E,12Z)-octadecadienoate + A + H2O [RHEA:75459]
  (9Z,12Z)-octadecadienoate + AH2 + O2 = (13S)-hydroxy-(9Z,11E)-octadecadienoate + A + H2O [RHEA:75451]
  (9Z,12Z)-octadecadienoate + AH2 + O2 = (13R)-hydroxy-(9Z,11E)-octadecadienoate + A + H2O [RHEA:75455]
  (9Z,12Z)-octadecadienoate + AH2 + O2 = (9R)-hydroxy-(10E,12Z)-octadecadienoate + A + H2O [RHEA:75447]
